Phenylalanine metabolism - Azospirillum thermophilum
KEGG pathway azz00360
Organism: Azospirillum thermophilum (Prokaryotes > Bacteria > Alphaproteobacteria > Azospirillum)
Derived from the reference map by orthology, which does not show that the pathway is active here.
Class: Metabolism > Amino acid metabolism

Phenylacetate degradation, phenylaxetate => acetyl-CoA/succinyl-CoA (module M00878, partly present):
(1) Phenylacetic acid => Phenylacetyl-CoA. ATP + Phenylacetic acid + CoA <=> AMP + Diphosphate + Phenylacetyl-CoA (R02539, EC 6.2.1.30). Catalysed by phenylacetate-CoA ligase: paaF (DEW08_02445), DEW08_24210.
(2) Phenylacetyl-CoA => 2-(1,2-Epoxy-1,2-dihydrophenyl)acetyl-CoA. Phenylacetyl-CoA + Oxygen + NADPH + H+ <=> 2-(1,2-Epoxy-1,2-dihydrophenyl)acetyl-CoA + H2O + NADP+ (R09838, EC 1.14.13.149). Catalysed by ring-1,2-phenylacetyl-CoA epoxidase subunit PaaC: paaI (DEW08_02480); ring-1,2-phenylacetyl-CoA epoxidase subunit PaaD: paaJ (DEW08_02475); ring-1,2-phenylacetyl-CoA epoxidase subunit PaaE: paaK (DEW08_02470).
(3) 2-(1,2-Epoxy-1,2-dihydrophenyl)acetyl-CoA <=> 2-Oxepin-2(3H)-ylideneacetyl-CoA (R09837, EC 5.3.3.18). Catalysed by 2-(1,2-epoxy-1,2-dihydrophenyl)acetyl-CoA isomerase: DEW08_02460, DEW08_19680.
(4) 2-Oxepin-2(3H)-ylideneacetyl-CoA => 3-Oxo-5,6-dehydrosuberyl-CoA semialdehyde. Reaction R09836. No gene is listed for this step.
(5) 3-Oxo-5,6-dehydrosuberyl-CoA semialdehyde => 3-Oxo-5,6-dehydrosuberyl-CoA. Reaction R09820. No gene is listed for this step.
(6) 3-Oxo-5,6-dehydrosuberyl-CoA => 5-Carboxy-2-pentenoyl-CoA. 3-Oxo-5,6-dehydrosuberyl-CoA + CoA <=> 5-Carboxy-2-pentenoyl-CoA + Acetyl-CoA (R09839, EC 2.3.1.223). Catalysed by 2-(1,2-epoxy-1,2-dihydrophenyl)acetyl-CoA isomerase: DEW08_02460, DEW08_19680.
(7) 5-Carboxy-2-pentenoyl-CoA => (3S)-3-Hydroxyadipyl-CoA. 5-Carboxy-2-pentenoyl-CoA + H2O <=> (3S)-3-Hydroxyadipyl-CoA (R06942, EC 4.2.1.17). Catalysed by enoyl-CoA hydratase: DEW08_05715, DEW08_06075.
(8) (3S)-3-Hydroxyadipyl-CoA => 3-Oxoadipyl-CoA. (3S)-3-Hydroxyadipyl-CoA + NAD+ <=> 3-Oxoadipyl-CoA + NADH + H+ (R06941, EC 1.1.1.157). Catalysed by 3-hydroxybutyryl-CoA dehydrogenase: paaC (DEW08_02455), DEW08_05720, DEW08_19785, DEW08_23335, DEW08_27840.
(9) 3-Oxoadipyl-CoA => Succinyl-CoA. Reaction R00829. No gene is listed for this step.

Further reactions:
  trans-3-Hydroxycinnamate => trans-2,3-Dihydroxycinnamate. trans-3-Hydroxycinnamate + Oxygen + NADH + H+ <=> trans-2,3-Dihydroxycinnamate + H2O + NAD+ (R06787, EC 1.14.13.127). Catalysed by 3-(3-hydroxy-phenyl)propionate hydroxylase: DEW08_07780.
  3-(3-Hydroxyphenyl)propanoic acid => 3-(2,3-Dihydroxyphenyl)propanoate. 3-(3-Hydroxyphenyl)propanoic acid + Oxygen + NADH + H+ <=> 3-(2,3-Dihydroxyphenyl)propanoate + H2O + NAD+ (R06786, EC 1.14.13.127). Catalysed by 3-(3-hydroxy-phenyl)propionate hydroxylase: DEW08_07780.
  Phenylacetyl-CoA => Phenylacetic acid. Phenylacetyl-CoA + H2O <=> Phenylacetic acid + CoA (R09840, EC 3.1.2.-). Catalysed by acyl-CoA thioesterase: paaD (DEW08_02450).
  Phenyllactate <=> Phenylpyruvate. Phenyllactate + NAD+ <=> Phenylpyruvate + NADH + H+ (R01370, EC 1.1.1.237). Catalysed by hydroxycarboxylate dehydrogenase B: DEW08_01245.
  Phenylpyruvate <=> L-Phenylalanine. L-Phenylalanine + 2-Oxoglutarate <=> Phenylpyruvate + L-Glutamate (R00694, EC 2.6.1.1, 2.6.1.57, 2.6.1.9). Catalysed by aspartate aminotransferase: DEW08_16340; histidinol-phosphate aminotransferase: DEW08_12975, DEW08_22940; aromatic-amino-acid transaminase: DEW08_18735.
  D-Phenylalanine => Phenylpyruvate. D-Phenylalanine + H2O + Quinone <=> Phenylpyruvate + Ammonia + Hydroquinone (R01374, EC 1.4.5.1). Catalysed by D-amino-acid dehydrogenase: DEW08_02540, DEW08_21880.
  Phenylpyruvate => 2-Hydroxyphenylacetate. Phenylpyruvate + Oxygen <=> 2-Hydroxyphenylacetate + CO2 (R01372, EC 1.13.11.27). Catalysed by 4-hydroxyphenylpyruvate dioxygenase: hppD (DEW08_19700).
  D-Phenylalanine <=> Phenylpyruvate. D-Phenylalanine + 2-Oxoglutarate <=> Phenylpyruvate + D-Glutamate (R01582, EC 2.6.1.21). Catalysed by D-alanine transaminase: DEW08_19990.
  Phenethylamine <=> Phenylacetaldehyde. Phenethylamine + Oxygen + H2O <=> Phenylacetaldehyde + Ammonia + Hydrogen peroxide (R02613, EC 1.4.3.4). Catalysed by monoamine oxidase: DEW08_18770.
  Phenyllactate <=> Phenylpyruvate. Phenyllactate + NADP+ <=> Phenylpyruvate + NADPH + H+ (R01371, EC 1.1.1.237). Catalysed by hydroxycarboxylate dehydrogenase B: DEW08_01245.

Other genes on the map:
  DEW08_02490: 1,2-phenylacetyl-CoA epoxidase subunit
  DEW08_02485: 1,2-phenylacetyl-CoA epoxidase subunit
